Organism: Vibrio renipiscarius. Proteins placed by automatic annotation (unreviewed entries).

Sub-pathway: pyridoxine 5'-phosphate from D-erythrose 4-phosphate
Step 1 of 5: erythrose-4-phosphate dehydrogenase (EC 1.2.1.72). Genes: gapA (OJ16_10345, A0A0C2NT56)
  D-erythrose 4-phosphate + NAD(+) + H2O = 4-phospho-D-erythronate + NADH + 2 H(+) [RHEA:12056]
Step 2 of 5: 4-phosphoerythronate dehydrogenase (EC 1.1.1.290). Genes: pdxB (OJ16_10015, A0A0C2NLY7)
  4-phospho-D-erythronate + NAD(+) = (R)-3-hydroxy-2-oxo-4-phosphooxybutanoate + NADH + H(+) [RHEA:18829]
Step 3 of 5: phosphoserine transaminase (EC 2.6.1.52). Genes: serC (OJ16_01050, A0A0C2P5W8)
  4-(phosphooxy)-L-threonine + 2-oxoglutarate = (R)-3-hydroxy-2-oxo-4-phosphooxybutanoate + L-glutamate [RHEA:16573]
  O-phospho-L-serine + 2-oxoglutarate = 3-phosphooxypyruvate + L-glutamate [RHEA:14329]
Step 4 of 5: 4-hydroxythreonine-4-phosphate dehydrogenase (EC 1.1.1.262). Genes: pdxA (OJ16_11850, A0A0C2KGB4)
  4-(phosphooxy)-L-threonine + NAD(+) = 3-amino-2-oxopropyl phosphate + CO2 + NADH [RHEA:32275]
Step 5 of 5: pyridoxine 5'-phosphate synthase (EC 2.6.99.2). Genes: pdxJ (OJ16_08205, A0A0C2NUX8)
  3-amino-2-oxopropyl phosphate + 1-deoxy-D-xylulose 5-phosphate = pyridoxine 5'-phosphate + phosphate + 2 H2O + H(+) [RHEA:15265]

Pathway: pyridoxine 5'-phosphate biosynthesis (cofactor biosynthesis) in Vibrio renipiscarius.
